Hopanoid biosynthesis in Rhodopseudomonas rhenobacensis

Class: Secondary metabolite biosynthesis. Proteins placed by automatic annotation (unreviewed entries).

Other members. Genes: HNR60_004548 (A0A7W7Z841), HNR60_002507 (A0A7W8DZD5)
